Ppy
Organism: Mus musculus (translated from human by orthology)
Identifier: P10601
Protein name: Pancreatic polypeptide prohormone

Regulation collected from pathway and interaction resources:
Signalling regulators without a cited paper, each activates Ppy: Sct [Wang]
Nkx2-2 induces transcription of Ppy [NTNU.Curated; PMID 10940482]